NADPH repair (prokaryotes) in Ectocarpus fasciculatus
Subsystem of 16bestgem Ectocarpus fasciculatus MALE, a genome-scale metabolic model of Ectocarpus fasciculatus. It holds 3 reactions and 4 genes.

- NADPH + H2O -> (R)-NADPHX in the cytosol. RXN-20456, no gene assigned.
- (R)-NADPHX -> (S)-NADPHX in the cytosol. (6R)-6beta-hydroxy-1,4,5,6-tetrahydronicotinamide-adenine-dinucleotide-phosphate 6-epimerase, encoded by (E_fasciculatus_M_contig93_18792_1) or (E_fasciculatus_M_contig36_11518_1) or (E_fasciculatus_M_contig19_5810_1 and E_fasciculatus_M_contig53_14463_1) or (E_fasciculatus_M_contig19_5810_1).
- H2O + NADPH -> (S)-NADPHX in the cytosol. RXN-20457, no gene assigned.